DTX3: predicted functional interactions
Reactome functional interaction network. Organism: Homo sapiens.

DTX3 has a predicted functional interaction (classifier score) with UBE2E3 (0.91).